Transport, extracellular in Pseudomonas thermotolerans DSM 14292
Subsystem of EMBL GEMs Pseudomonas thermotolerans DSM 14292, a genome-scale metabolic model of Pseudomonas thermotolerans DSM 14292. It holds 31 reactions and 24 genes.
The model file names no subsystems; reactions are grouped by the subsystem or pathway that their identifiers have in BiGG, VMH, KEGG or MetaCyc, so a group may be only a fragment of its pathway.

1. Acetoacetate transport via proton symport
   Acetoacetate [extracellular space] + H+ [extracellular space] ⇌ Acetoacetate [cytosol] + H+ [cytosol]
   Genes: WP_017938179.1

2. Acetaldehyde reversible transport
   Acetaldehyde [extracellular space] ⇌ Acetaldehyde [cytosol]
   Genes: none (spontaneous)

3. Adenine transport in via proton symport
   Adenine [extracellular space] + H+ [extracellular space] → Adenine [cytosol] + H+ [cytosol]
   Genes: WP_017937675.1 or WP_017938508.1

4. 2 oxoglutarate reversible transport via symport
   2-Oxoglutarate [extracellular space] + H+ [extracellular space] ⇌ 2-Oxoglutarate [cytosol] + H+ [cytosol]
   Genes: WP_017937047.1

5. L alanine reversible transport via proton symport
   L-Alanine [extracellular space] + H+ [extracellular space] ⇌ L-Alanine [cytosol] + H+ [cytosol]
   Genes: WP_017938811.1

6. Butyrate transport via proton symport, reversible
   Butyrate (n-C4:0) [extracellular space] + H+ [extracellular space] ⇌ Butyrate (n-C4:0) [cytosol] + H+ [cytosol]
   Genes: WP_017938179.1

7. Benzoate transport (diffusion)
   Benzoate [extracellular space] ⇌ Benzoate [cytosol]
   Genes: none (spontaneous)

8. Choline transport via proton symport
   Choline [extracellular space] + H+ [extracellular space] ⇌ Choline [cytosol] + H+ [cytosol]
   Genes: WP_017939707.1

9. CO2 transporter via diffusion
   CO2 [extracellular space] ⇌ CO2 [cytosol]
   Genes: none (spontaneous)

10. Glycine reversible transport via proton symport
   Glycine [extracellular space] + H+ [extracellular space] ⇌ Glycine [cytosol] + H+ [cytosol]
   Genes: WP_017938811.1

11. Guanine reversible transport via proton symport
   Guanine [extracellular space] + H+ [extracellular space] → Guanine [cytosol] + H+ [cytosol]
   Genes: WP_017937675.1 or WP_017938508.1

12. H2O transport via diffusion
   H2O [extracellular space] ⇌ H2O [cytosol]
   Genes: none (spontaneous)

13. H2St
   Hydrogen sulfide [extracellular space] ⇌ Hydrogen sulfide [cytosol]
   Genes: none (spontaneous)

14. Potassium reversible transport  via proton symport
   H+ [extracellular space] + Potassium [extracellular space] → H+ [cytosol] + Potassium [cytosol]
   Genes: WP_017937781.1 or WP_051059488.1

15. Sodium proton antiporter  HNA is 11
   Sodium [cytosol] + H+ [extracellular space] → H+ [cytosol] + Sodium [extracellular space]
   Genes: WP_017939457.1 or WP_017939458.1 or WP_017939459.1 or WP_017939461.1

16. Sodium proton antiporter (H:NA is 1.5)
   2 Sodium [cytosol] + 3 H+ [extracellular space] → 3 H+ [cytosol] + 2 Sodium [extracellular space]
   Genes: WP_017938314.1

17. Ammonia reversible transport
   Ammonium [extracellular space] ⇌ Ammonium [cytosol]
   Genes: none (spontaneous)

18. NO transport (diffusion)
   Nitric oxide [extracellular space] ⇌ Nitric oxide [cytosol]

19. O2 transport  diffusion
   O2 [extracellular space] ⇌ O2 [cytosol]
   Genes: none (spontaneous)

20. Phosphate reversible transport via symport
   H+ [extracellular space] + Phosphate [extracellular space] ⇌ H+ [cytosol] + Phosphate [cytosol]
   Genes: WP_017937876.1

21. Pantothenate sodium symporter
   Sodium [extracellular space] + (R)-Pantothenate [extracellular space] ⇌ Sodium [cytosol] + (R)-Pantothenate [cytosol]
   Genes: WP_017937674.1

22. L proline reversible transport via proton symport
   H+ [extracellular space] + L-Proline [extracellular space] ⇌ H+ [cytosol] + L-Proline [cytosol]
   Genes: WP_017937419.1 or WP_017937674.1 or WP_017938028.1 or WP_017940159.1

23. Na+/Proline-L symporter
   Sodium [extracellular space] + L-Proline [extracellular space] → Sodium [cytosol] + L-Proline [cytosol]
   Genes: WP_017937419.1 or WP_026146353.1

24. Pyridoxine transport via diffusion
   Pyridoxine [extracellular space] ⇌ Pyridoxine [cytosol]

25. L-serine via sodium symport
   Sodium [extracellular space] + L-Serine [extracellular space] → Sodium [cytosol] + L-Serine [cytosol]
   Genes: WP_017938000.1

26. SO4t4 2
   2 Sodium [extracellular space] + Sulfate [extracellular space] → 2 Sodium [cytosol] + Sulfate [cytosol]
   Genes: WP_017937299.1

27. Spermidine transport out via proton antiport
   Spermidine [cytosol] + H+ [extracellular space] → H+ [cytosol] + Spermidine [extracellular space]
   Genes: WP_017939139.1

28. L-threonine  via sodium symport
   Sodium [extracellular space] + L-Threonine [extracellular space] → Sodium [cytosol] + L-Threonine [cytosol]
   Genes: WP_017938000.1

29. Uracil transport via facilated diffusion
   Uracil [extracellular space] ⇌ Uracil [cytosol]
   Genes: WP_017936913.1

30. Urea transport via facilitate diffusion
   Urea [extracellular space] ⇌ Urea [cytosol]
   Genes: WP_017937969.1

31. Xanthosine transport in via proton symport
   H+ [extracellular space] + Xanthosine [extracellular space] ⇌ H+ [cytosol] + Xanthosine [cytosol]